Organism: Aquilegia coerulea
Source: AcoeruleaCyc enzyme list, placed on PMN pathways by enzyme name (computationally predicted pathway/genome database)

Reactions in order:
1. ATP + L-methionine + H2O => S-adenosyl-L-methionine + phosphate + diphosphate (EC 2.5.1.6)
   enzyme: methionine adenosyltransferase, encoded by Aqcoe2G255600, Aqcoe5G294300, Aqcoe5G249400, Aqcoe1G132000
2. S-adenosyl-L-methionine => H+ + S-methyl-5'-thioadenosine + 1-aminocyclopropane-1-carboxylate (EC 4.4.1.14)
   enzyme: 1-aminocyclopropane-1-carboxylate synthase, encoded by Aqcoe5G437500, Aqcoe6G116700, Aqcoe5G437600, Aqcoe6G125000, Aqcoe2G361000, Aqcoe6G315300, Aqcoe4G063300, Aqcoe4G064800, Aqcoe7G133600, Aqcoe3G403700, Aqcoe7G062600
3. H+ + L-ascorbate + 1-aminocyclopropane-1-carboxylate + dioxygen => 2 H2O + ethene + dehydroascorbate + hydrogen cyanide + CO2 (EC 1.14.17.4)
   enzyme: 1-aminocyclopropane-1-carboxylate oxidase, encoded by Aqcoe5G144000, Aqcoe2G091000, Aqcoe6G032200, Aqcoe3G080400, Aqcoe4G297100, Aqcoe7G131500, Aqcoe7G408200, Aqcoe1G337900

Genes (23): Aqcoe2G255600, Aqcoe5G294300, Aqcoe5G249400, Aqcoe1G132000, Aqcoe5G437500, Aqcoe6G116700, Aqcoe5G437600, Aqcoe6G125000, Aqcoe2G361000, Aqcoe6G315300, Aqcoe4G063300, Aqcoe4G064800, Aqcoe7G133600, Aqcoe3G403700, Aqcoe7G062600, Aqcoe5G144000, Aqcoe2G091000, Aqcoe6G032200, Aqcoe3G080400, Aqcoe4G297100, Aqcoe7G131500, Aqcoe7G408200, Aqcoe1G337900

This is the pathway ethylene biosynthesis I (plants)

Identifier: ETHYL-PWY
Synonyms: ethene biosynthesis from methionine
Pathway class: Ethene Biosynthesis
Evidence in the reference record: experimental
References: PMID 19947911

Summary (from the reference record of this pathway):
General Information: Bacteria, fungi, and plants produce ethylene. In plants, ethylene is an important hormone that regulates plant growth and development. It is well-known as a fruit-ripening hormone and is biologically active in trace amounts. Ethylene also plays a general role as a growth inhibitor in promoting leaf and flower senescence and abscission. In plants, methionine is the only known precursor of ethylene biosynthesis. Ethylene is synthesized from methionine through intermediates S-adenosyl-methionine (SAM) and aminocyclopropane-carboxylate (ACC). Ethylene synthesis can be induced by environmental stress and other plant growth hormones such as auxin. Its production and action can be inhibited by specific ethylene inhibitors such as silver and high concentration of CO2.
